L-arabinose degradation via L-ribulose in Bifidobacterium myosotis

Class: Carbohydrate degradation. Proteins placed by automatic annotation (unreviewed entries).

Sub-pathway: D-xylulose 5-phosphate from L-arabinose (bacterial route)
Step 1 of 3: L-arabinose isomerase (EC 5.3.1.4). Genes: araA (BMYO_0479, A0A261FPS6)
  beta-L-arabinopyranose = L-ribulose [RHEA:14821]
